Clusters of the STRING functional association network
Organism: Citrobacter koseri ATCC BAA-895

Mixed, incl. Cell wall modification, and Phosphorus-oxygen lyase activity: ydcK, CKO_RS09990, rna, bglJ, CKO_RS14715
Mixed, incl. Mannitol repressor, and Ether hydrolase activity: sdiA, arfA, CKO_RS20875, mtlR, CKO_RS21540
RNA degradation: rhlB, rne, rhlE, pcnB, pnp
Cellulose metabolic process: bcsC, bcsZ, bcsB, bcsA, bcsQ, bcsR, CKO_04980, bcsE, bcsF, bcsG
Cellulose biosynthesis, and Polysaccharide degradation: bcsC, bcsZ, bcsB, bcsA, bcsQ
Protease inhibitor, and Transglycosylase: CKO_RS01190, pbpC, eco, CKO_00567, dpaA
Mixed, incl. Helix_turn_helix, Lux Regulon, and Signal transduction histidine kinase, subgroup 3, dimerisation and phosphoacceptor domain: uhpT, uhpC, uhpB, uhpA, CKO_RS00045, CKO_00010, CKO_00012, narQ, narP, CKO_RS02745, narL, narX, CKO_01298, fimW, CKO_02619, CKO_RS11115, fimY, fimZ, CKO_RS11975, CKO_02816, CKO_RS11980, CKO_RS18055, CKO_RS18625
Mixed, incl. Signal transduction histidine kinase, subgroup 3, dimerisation and phosphoacceptor domain, and Sugar phosphate transporter: uhpT, uhpC, uhpB, uhpA, CKO_RS00045, CKO_00010, CKO_00012, narQ, narP, CKO_RS02745, narL, narX, CKO_01298, fimZ, CKO_RS11975, CKO_02816, CKO_RS11980
Sugar phosphate transporter, and Histidine kinase: uhpT, uhpC, uhpB, uhpA, CKO_RS02745
Signal transduction histidine kinase, subgroup 3, dimerisation and phosphoacceptor domain, and Helix_turn_helix, Lux Regulon: narQ, narP, fimZ, CKO_RS11975, CKO_02816, CKO_RS11980
EAL domain, and Signal transduction response regulator, C-terminal effector: fimW, CKO_02619, CKO_RS11115, fimY, CKO_RS18055, CKO_RS18625
NAD-dependent epimerase/dehydratase, and Manganese/iron superoxide dismutase: CKO_RS05320, sodB, CKO_RS09365, CKO_RS09960, CKO_RS17160
Mostly uncharacterized, incl. Extracellular polysaccharide metabolic process, and Cell aggregation: eutR, CKO_RS02985, CKO_RS02990, CKO_RS02995, CKO_RS03000, CKO_00686, CKO_RS04865, ycgR, CKO_RS05910, ydhT, phsC, CKO_RS07225, CKO_RS07230, CKO_RS07235, CKO_RS07240, CKO_RS08220, ymdB, CKO_RS08575, csgC, csgA, csgB, CKO_02027, CKO_02028, csgD, csgE, csgF, csgG, agp, CKO_RS08910, rarA, mngB, CKO_RS10215, CKO_RS10350, wzz(fepE), CKO_RS12985, CKO_RS14840, yjcO, CKO_RS16615, CKO_RS16620, CKO_RS16625, yjbE, CKO_03892, CKO_RS16770, yfiR, dgcN, CKO_RS16785, CKO_RS17650, CKO_RS17665, CKO_RS17670, CKO_RS17680, CKO_RS17685, CKO_RS18835, qseB, qseC, CKO_RS18850, CKO_RS18855, yrbL, tsgA, CKO_RS20870, CKO_RS21240
Mostly uncharacterized, incl. UbiC transcription regulator-associated, and MFS transporter superfamily: eutR, CKO_RS02985, CKO_RS02990, CKO_RS02995, CKO_RS03000, CKO_00686, CKO_RS04865, CKO_RS05910, ydhT, phsC, CKO_RS07225, CKO_RS07230, CKO_RS07235, CKO_RS07240, agp, mngB, CKO_RS10215, CKO_RS10350, wzz(fepE), CKO_RS12985, CKO_RS14840, yjcO, CKO_RS16770, yfiR, dgcN, CKO_RS16785, CKO_RS17650, CKO_RS17665, CKO_RS17670, CKO_RS17680, CKO_RS17685, CKO_RS18835, qseB, qseC, CKO_RS18850, CKO_RS18855, yrbL, tsgA, CKO_RS20870, CKO_RS21240
Mixed, incl. Cellular response to oxidative stress, and Protein kinase activity: eutR, CKO_RS04865, CKO_RS05910, agp, CKO_RS10350, wzz(fepE), CKO_RS12985, CKO_RS14840, yjcO, CKO_RS16770, yfiR, dgcN, CKO_RS16785, CKO_RS18835, qseB, qseC, CKO_RS18850, CKO_RS18855, yrbL, tsgA, CKO_RS20870, CKO_RS21240
Mostly uncharacterized, incl. Protein tyrosine kinase activity, and PhoP regulatory network protein YrbL: eutR, CKO_RS04865, CKO_RS05910, agp, CKO_RS10350, wzz(fepE), CKO_RS12985, CKO_RS14840, yjcO, yrbL, tsgA, CKO_RS20870, CKO_RS21240
Mixed, incl. Protein tyrosine kinase activity, and PhoP regulatory network protein YrbL: eutR, CKO_RS04865, wzz(fepE), yrbL, CKO_RS21240
Mixed, incl. Two-component sensor kinase N-terminal, and Flavodoxin-like fold: CKO_RS18835, qseB, qseC, CKO_RS18850, CKO_RS18855
Mostly uncharacterized, incl. UbiC transcription regulator-associated, and Mannose metabolic process: CKO_RS02985, CKO_RS02990, CKO_RS02995, CKO_RS03000, CKO_00686, ydhT, phsC, CKO_RS07225, CKO_RS07230, CKO_RS07235, CKO_RS07240, mngB, CKO_RS10215, CKO_RS17650, CKO_RS17665, CKO_RS17670, CKO_RS17680, CKO_RS17685
Mostly uncharacterized, incl. Mannose metabolic process, and FAD-linked oxidase, C-terminal: ydhT, phsC, CKO_RS07225, CKO_RS07230, CKO_RS07235, CKO_RS07240, mngB, CKO_RS10215, CKO_RS17650, CKO_RS17665, CKO_RS17670, CKO_RS17680, CKO_RS17685
Mixed, incl. FAD-linked oxidase, C-terminal, and Carbohydrate kinase, FGGY: CKO_RS17650, CKO_RS17665, CKO_RS17670, CKO_RS17680, CKO_RS17685
Mixed, incl. 4Fe-4S binding domain, and 4Fe-4S dicluster domain: ydhT, phsC, CKO_RS07225, CKO_RS07230, CKO_RS07235, CKO_RS07240
Mixed, incl. Nucleoside:H+ symporter, and Nucleoplasm: CKO_RS02985, CKO_RS02990, CKO_RS02995, CKO_RS03000, CKO_00686
Mixed, incl. Methyltransferase HemK-like, and Peptide chain release factor: ychF, pth, prfA, prmC, sirB2, sirB1
Mixed, incl. Extracellular polysaccharide metabolic process, and Curlin associated: ycgR, CKO_RS08220, ymdB, CKO_RS08575, csgC, csgA, csgB, CKO_02027, CKO_02028, csgD, csgE, csgF, csgG, CKO_RS08910, rarA, CKO_RS16615, CKO_RS16620, CKO_RS16625, yjbE, CKO_03892
Mixed, incl. Extracellular polysaccharide metabolic process, and Protein transport across the cell outer membrane: ycgR, CKO_RS08220, csgD, csgE, csgF, csgG, CKO_RS08910, CKO_RS16615, CKO_RS16620, CKO_RS16625, yjbE, CKO_03892
Mixed, incl. Protein transport across the cell outer membrane, and Uncharacterised protein family UPF0319: ycgR, CKO_RS08220, csgD, csgE, csgF, csgG, CKO_RS08910
Extracellular polysaccharide metabolic process: CKO_RS16615, CKO_RS16620, CKO_RS16625, yjbE, CKO_03892
Curlin associated, and Periplasm: CKO_RS08575, csgC, csgA, csgB, CKO_02027
Mixed, incl. Domain of unknown function DUF202, and Anaerobic sulphatase maturase, radical SAM: CKO_RS00105, CKO_RS00110, CKO_RS00115, CKO_RS00120, CKO_RS00125, CKO_RS00130, CKO_04795, CKO_RS20455, CKO_RS20460, CKO_RS20465, CKO_RS20470, CKO_RS20480, CKO_RS20485, yhfZ, CKO_04804
Mixed, incl. Alanine racemase, N-terminal, and Cys/Met metabolism PLP-dependent enzyme: CKO_RS20455, CKO_RS20460, CKO_RS20465, CKO_RS20470, CKO_RS20480
Mixed, incl. Domain of unknown function DUF202, and Anaerobic sulphatase maturase, radical SAM: CKO_RS00105, CKO_RS00110, CKO_RS00115, CKO_RS00120, CKO_RS00125, CKO_RS00130
Mixed, incl. Type II protein secretion system complex, and Carbon utilization: CKO_RS00480, CKO_RS09140, CKO_RS09385, CKO_RS09390, gspL, gspK, gspJ, gspI, gspH, gspG, gspF, gspE, gspD, gspC, CKO_02230, CKO_02232, CKO_RS09445, CKO_RS09450, CKO_RS11565, ppdD, hofC, recD, recB, ptrA, CKO_04187, recC, CKO_RS17910, CKO_RS17915, CKO_RS17920, CKO_04192, CKO_RS17925, dprA, CKO_RS20225, CKO_04813, hofQ, CKO_RS20535, CKO_RS20540, CKO_RS20545, CKO_RS20550, gntX
Mixed, incl. Type II protein secretion system complex, and Carbon utilization: CKO_RS00480, CKO_RS09140, CKO_RS09385, CKO_RS09390, gspL, gspK, gspJ, gspI, gspH, gspG, gspF, gspE, gspD, gspC, CKO_02230, CKO_02232, CKO_RS09445, CKO_RS09450, CKO_RS11565, ppdD, hofC, dprA, CKO_RS20225, CKO_04813, hofQ, CKO_RS20535, CKO_RS20540, CKO_RS20545, CKO_RS20550, gntX
Mixed, incl. Type II protein secretion system complex, and GspF/PilC family: CKO_RS00480, CKO_RS09140, CKO_RS09385, CKO_RS09390, gspL, gspK, gspJ, gspI, gspH, gspG, gspF, gspE, gspD, gspC, CKO_02230, CKO_02232, CKO_RS09445, CKO_RS09450, CKO_RS11565, ppdD, hofC, dprA, CKO_RS20225, gntX
Protein secretion by the type II secretion system, and NolW-like: CKO_RS09385, CKO_RS09390, gspL, gspK, gspJ, gspI, gspH, gspG, gspF, gspE, gspD, gspC
Protein secretion by the type II secretion system, and NolW-like: gspK, gspJ, gspI, gspH, gspD, gspC
Mixed, incl. GspF/PilC family, and Type IV pilus assembly: CKO_RS09140, CKO_RS11565, ppdD, gspE, hofC, CKO_RS20225
Carbon utilization, and NolW-like: hofQ, CKO_RS20535, CKO_RS20540, CKO_RS20545, CKO_RS20550
Mixed, incl. De novo CTP biosynthetic process, and CDP-diacylglycerol biosynthetic process: rseP, cdsA, uppS, frr, pyrH
